Sulfur metabolism - Xylella taiwanensis
KEGG pathway xtw00920
Organism: Xylella taiwanensis (Prokaryotes > Bacteria > other Gammaproteobacteria > Xylella)
The steps and any description are KEGG's general ones. This genome's genes are matched to them by orthology.
Class: Metabolism > Energy metabolism

Assimilatory sulfate reduction, sulfate => H2S (module M00176, complete in this genome)
1) Sulfate <=> Adenylyl sulfate. ATP + Sulfate <=> Diphosphate + Adenylyl sulfate (R00529, EC 2.7.7.4). Catalysed by bifunctional enzyme CysN/CysC: AB672_07975; sulfate adenylyltransferase subunit 2: AB672_07980.
2) Adenylyl sulfate => 3'-Phosphoadenylyl sulfate. ATP + Adenylyl sulfate <=> ADP + 3'-Phosphoadenylyl sulfate (R00509, EC 2.7.1.25). Catalysed by bifunctional enzyme CysN/CysC: AB672_07975.
3) 3'-Phosphoadenylyl sulfate => Sulfite. Thioredoxin + 3'-Phosphoadenylyl sulfate <=> Thioredoxin disulfide + Sulfite + Adenosine 3',5'-bisphosphate (R02021, EC 1.8.4.8). Catalysed by phosphoadenosine phosphosulfate reductase: AB672_07995.
4) Sulfite <=> Hydrogen sulfide. Hydrogen sulfide + 3 NADP+ + 3 H2O <=> Sulfite + 3 NADPH + 3 H+ (R00858, EC 1.8.1.2). Catalysed by sulfite reductase (NADPH) flavoprotein alpha-component: AB672_08925, AB672_07985; sulfite reductase (NADPH) hemoprotein beta-component: AB672_07990.

Further reactions
  O-Acetyl-L-serine + Hydrogen sulfide => L-Cysteine. O-Acetyl-L-serine + Hydrogen sulfide <=> L-Cysteine + Acetate (R00897, EC 2.5.1.47). Catalysed by cysteine synthase: AB672_00545, AB672_11360.
  3'-Phosphoadenylyl sulfate => Adenylyl sulfate. 3'-Phosphoadenylyl sulfate + H2O <=> Adenylyl sulfate + Orthophosphate (R00508, EC 3.1.3.7). Catalysed by 3'(2'), 5'-bisphosphate nucleotidase: AB672_00860.
  O-Succinyl-L-homoserine + Hydrogen sulfide => Succinate + L-Homocysteine. O-Succinyl-L-homoserine + Hydrogen sulfide <=> L-Homocysteine + Succinate (R01288, EC 2.5.1.48). Catalysed by cystathionine gamma-synthase: AB672_11200.
  L-Homoserine => O-Succinyl-L-homoserine. Succinyl-CoA + L-Homoserine <=> CoA + O-Succinyl-L-homoserine (R01777, EC 2.3.1.46). Catalysed by homoserine O-acetyltransferase/O-succinyltransferase: AB672_04155, AB672_11205.

Other genes on the map
  AB672_03755: sulfate transporter subunit [K23163]
  AB672_03760: sulfate/thiosulfate transporter subunit [K02046]
  cysW (AB672_03765): sulfate/thiosulfate transporter permease subunit [K02047]
  AB672_03770: sulfate ABC transporter ATP-binding protein [K02045; EC 7.3.2.3]

Modules complete in this genome
  Assimilatory sulfate reduction, sulfate => H2S (M00176)
